Beta-alanine metabolism in Enterobacter roggenkampii 35734
Subsystem of AGORA2 Enterobacter roggenkampii 35734, a genome-scale metabolic model of Enterobacter roggenkampii 35734, version 2.01. It holds 4 reactions and 3 genes.

1. Aminobutyraldehyde Dehydrogenase (ABUTD), EC 1.2.1.-, 1.2.1.19, 1.2.1.3
   4-Aminobutanal + Water + Nicotinamide adenine dinucleotide → 4-Aminobutanoate + 2 proton + Nicotinamide adenine dinucleotide - reduced  (cytosol)
   Genes: LI67_RS03725 or LI67_RS13665
   Rhea 19108; KEGG R02549; MetaNetX MNXR95191

2. 4-Aminobutyraldehyde:nad[c]+ oxidoreductase (ABUTR), EC 1.2.1.3
   4-Aminobutanal + Water + Nicotinamide adenine dinucleotide phosphate ⇌ 4-Aminobutanoate + 2 proton + Nicotinamide adenine dinucleotide phosphate - reduced  (cytosol)
   Genes: LI67_RS03725
   MetaNetX MNXR14923

3. Aspartate 1-Decarboxylase (ASP1DC), EC 4.1.1.11, 4.1.1.15
   L-aspartate + proton → beta-alanine + Carbon dioxide  (cytosol)
   Genes: LI67_RS04770
   Rhea 19500; KEGG R00489; MetaNetX MNXR96077

4. Beta-Aminopropion Aldehyde:NAD+ Oxidoreductase (BAMPPALDOX)
   beta-Aminopropion aldehyde + Water + Nicotinamide adenine dinucleotide → beta-alanine + 2 proton + Nicotinamide adenine dinucleotide - reduced  (cytosol)
   Genes: LI67_RS03725
   MetaNetX MNXR95891

Genes: LI67_RS03725, LI67_RS13665, LI67_RS04770